Galactose metabolism - Massilia endophytica
KEGG pathway meny00052
Organism: Massilia endophytica (Prokaryotes > Bacteria > Betaproteobacteria > Massilia)
Derived from the reference map by orthology, which does not show that the pathway is active here.
Class: Metabolism > Carbohydrate metabolism

Galactose degradation, Leloir pathway, galactose => alpha-D-glucose-1P (module M00632, complete in this genome)
1) D-Galactose <=> alpha-D-Galactose (R10619, EC 5.1.3.3). Catalysed by aldose 1-epimerase: LSQ66_11655, LSQ66_12110, LSQ66_18585.
2) alpha-D-Galactose => alpha-D-Galactose 1-phosphate. ATP + alpha-D-Galactose <=> ADP + alpha-D-Galactose 1-phosphate (R01092, EC 2.7.1.6). Catalysed by galactokinase: galK (LSQ66_09440).
3) alpha-D-Galactose 1-phosphate + UDP-glucose <=> UDP-alpha-D-galactose + D-Glucose 1-phosphate. UDP-glucose + alpha-D-Galactose 1-phosphate <=> D-Glucose 1-phosphate + UDP-alpha-D-galactose (R00955, EC 2.7.7.12). Catalysed by UDPglucose--hexose-1-phosphate uridylyltransferase: galT (LSQ66_09435).
4) UDP-alpha-D-galactose <=> UDP-glucose. UDP-glucose <=> UDP-alpha-D-galactose (R00291, EC 5.1.3.2). Catalysed by UDP-glucose 4-epimerase: galE (LSQ66_04010).

Galactonate degradation, De Ley-Doudoroff pathway, galactonate => glycerate-3P (module M00552, complete in this genome)
1) D-Galactonate => 2-Dehydro-3-deoxy-D-galactonate. D-Galactonate <=> 2-Dehydro-3-deoxy-D-galactonate + H2O (R03033, EC 4.2.1.6). Catalysed by galactonate dehydratase: dgoD (LSQ66_12015).
2) 2-Dehydro-3-deoxy-D-galactonate => 2-Dehydro-3-deoxy-6-phospho-D-galactonate. ATP + 2-Dehydro-3-deoxy-D-galactonate <=> ADP + 2-Dehydro-3-deoxy-6-phospho-D-galactonate (R03387, EC 2.7.1.58). Catalysed by 2-dehydro-3-deoxygalactonokinase: LSQ66_12010.
3) 2-Dehydro-3-deoxy-6-phospho-D-galactonate => D-Glyceraldehyde 3-phosphate. 2-Dehydro-3-deoxy-6-phospho-D-galactonate <=> Pyruvate + D-Glyceraldehyde 3-phosphate (R01064, EC 4.1.2.21). Catalysed by 2-dehydro-3-deoxyphosphogalactonate aldolase: LSQ66_12005.
4) D-Glyceraldehyde 3-phosphate => 3-Phospho-D-glyceroyl phosphate. D-Glyceraldehyde 3-phosphate + Orthophosphate + NAD+ <=> 3-Phospho-D-glyceroyl phosphate + NADH + H+ (R01061, EC 1.2.1.12). Catalysed by glyceraldehyde 3-phosphate dehydrogenase (phosphorylating): gap (LSQ66_02430).
5) 3-Phospho-D-glyceroyl phosphate => 3-Phospho-D-glycerate. ATP + 3-Phospho-D-glycerate <=> ADP + 3-Phospho-D-glyceroyl phosphate (R01512, EC 2.7.2.3). Catalysed by phosphoglycerate kinase: LSQ66_18800.

Further reactions
* D-Tagatose 6-phosphate <=> D-Tagatose 1,6-bisphosphate. D-Tagatose 6-phosphate + ATP <=> D-Tagatose 1,6-bisphosphate + ADP (R03236, EC 2.7.1.11). Catalysed by ATP-dependent phosphofructokinase / diphosphate-dependent phosphofructokinase: LSQ66_18960.
* D-Tagatose 1,6-bisphosphate <=> Glycerone phosphate + D-Glyceraldehyde 3-phosphate (R01069, EC 4.1.2.40). Catalysed by D-tagatose-1,6-bisphosphate aldolase subunit GatZ/KbaZ: LSQ66_06310.
* Lactose => alpha-D-Glucose + D-Galactose. Lactose + H2O <=> alpha-D-Glucose + D-Galactose (R01678, EC 3.2.1.23). Catalysed by beta-galactosidase: LSQ66_11985, LSQ66_12090, LSQ66_13665.
* alpha-D-Glucose <=> alpha-D-Glucose 6-phosphate. ATP + alpha-D-Glucose <=> ADP + alpha-D-Glucose 6-phosphate (R01786, EC 2.7.1.2). Catalysed by glucokinase: LSQ66_02530, LSQ66_16430.
* Galactan => D-Galactose. Galactan + H2O <=> D-Galactose + Galactan (R01105, EC 3.2.1.23). Catalysed by beta-galactosidase: LSQ66_11985, LSQ66_12090, LSQ66_13665; beta-galactosidase: LSQ66_11995, LSQ66_12140.
* alpha-D-Galactosyl-(1->3)-1D-myo-inositol <=> D-Galactose + myo-Inositol. alpha-D-Galactosyl-(1->3)-1D-myo-inositol + H2O <=> myo-Inositol + D-Galactose (R01194, EC 3.2.1.22). Catalysed by alpha-galactosidase: LSQ66_08460.
* Raffinose => Sucrose. Raffinose + H2O <=> D-Galactose + Sucrose (R01103, EC 3.2.1.22). Catalysed by alpha-galactosidase: LSQ66_08460.
* Sucrose => D-Glucose + D-Fructose. Sucrose + H2O <=> D-Fructose + D-Glucose (R00801, EC 3.2.1.20). Catalysed by alpha-glucosidase: LSQ66_12150, LSQ66_16435.
* Melibiose => D-Galactose + D-Glucose. Melibiose + H2O <=> D-Galactose + D-Glucose (R01101, EC 3.2.1.22). Catalysed by alpha-galactosidase: LSQ66_08460.
* Stachyose => D-Galactose + Raffinose. Stachyose + H2O <=> Raffinose + D-Galactose (R03634, EC 3.2.1.22). Catalysed by alpha-galactosidase: LSQ66_08460.
* D-Gal alpha 1->6D-Gal alpha 1->6D-Glucose => Melibiose + D-Galactose. D-Gal alpha 1->6D-Gal alpha 1->6D-Glucose + H2O <=> D-Galactose + Melibiose (R05549, EC 3.2.1.22). Catalysed by alpha-galactosidase: LSQ66_08460.
* D-Glucose 1-phosphate <=> UDP-glucose. UTP + D-Glucose 1-phosphate <=> Diphosphate + UDP-glucose (R00289, EC 2.7.7.9). Catalysed by UTP--glucose-1-phosphate uridylyltransferase: galU (LSQ66_10615).
* D-Glucose 1-phosphate <=> alpha-D-Glucose 6-phosphate (R00959, EC 5.4.2.2). Catalysed by phosphoglucomutase: LSQ66_16480; phosphomannomutase / phosphoglucomutase: LSQ66_17745.
* 3-beta-D-Galactosyl-sn-glycerol <=> Glycerol + D-Galactose. 3-beta-D-Galactosyl-sn-glycerol + H2O <=> D-Galactose + Glycerol (R01104, EC 3.2.1.22). Catalysed by alpha-galactosidase: LSQ66_08460.
* Epimelibiose <=> D-Mannose + D-Galactose. Epimelibiose + H2O <=> D-Mannose + D-Galactose (R01329, EC 3.2.1.22). Catalysed by alpha-galactosidase: LSQ66_08460.
* Melibiitol <=> D-Sorbitol + D-Galactose. Melibiitol + H2O <=> D-Sorbitol + D-Galactose (R02926, EC 3.2.1.22). Catalysed by alpha-galactosidase: LSQ66_08460.
* D-Galactosamine 6-phosphate => D-Tagatose 6-phosphate. D-Galactosamine 6-phosphate + H2O <=> D-Tagatose 6-phosphate + Ammonia (R08365, EC 3.5.99.-). Catalysed by D-galactosamine 6-phosphate deaminase/isomerase: LSQ66_06320.

Modules complete in this genome
* Galactonate degradation, De Ley-Doudoroff pathway, galactonate => glycerate-3P (M00552)
* Galactose degradation, Leloir pathway, galactose => alpha-D-glucose-1P (M00632)
* UDP-Gal biosynthesis, Gal => UDP-Gal (M00554)
